Organism: Solanum lycopersicum
Source: MapMan bin assignment (PLAZA 5.0)

Genes assigned to this bin (2):
- LOC101266532 (probable galactinol--sucrose galactosyltransferase 6)
- SIP (alkaline alpha-galactosidase seed imbibition protein)

MapMan bin: Carbohydrate metabolism > oligosaccharide metabolism > galactinol-sucrose galactosyltransferase
Identifier: 3.4.5
Parent bin: Carbohydrate metabolism > oligosaccharide metabolism
